Phosphatidylinositol signaling pathway in Grallaria varia

Class: Signal transduction. Proteins placed by automatic annotation (unreviewed entries).

Member. Genes: Inpp4b_0 (GRAVAR_R04251, A0A7K9A727)
  1D-myo-inositol 3,4-bisphosphate + H2O = 1D-myo-inositol 3-phosphate + phosphate [RHEA:43388]
Member. Genes: Inpp4a (GRAVAR_R01067, A0A7K8ZI31)
  1D-myo-inositol 1,3,4-trisphosphate + H2O = 1D-myo-inositol 1,3-bisphosphate + phosphate [RHEA:43392]
  1D-myo-inositol 3,4-bisphosphate + H2O = 1D-myo-inositol 3-phosphate + phosphate [RHEA:43388]
